A KEGG organism pathway
Organism: Malus domestica (apple) (Eukaryotes > Plants > Eudicots > Rose family)
Derived from the reference map by orthology, which does not show that the pathway is active here.

Reaction sequence 1
1. GTP => (8S)-3',8-Cyclo-7,8-dihydroguanosine 5'-triphosphate. GTP + S-Adenosyl-L-methionine + Reduced acceptor <=> (8S)-3',8-Cyclo-7,8-dihydroguanosine 5'-triphosphate + 5'-Deoxyadenosine + L-Methionine + Acceptor (R09394, EC 4.1.99.22). Catalysed by GTP 3',8-cyclase: 103413548.
2. (8S)-3',8-Cyclo-7,8-dihydroguanosine 5'-triphosphate => Precursor Z. (8S)-3',8-Cyclo-7,8-dihydroguanosine 5'-triphosphate + H2O <=> Precursor Z + Diphosphate (R11372, EC 4.6.1.17). Catalysed by cyclic pyranopterin monophosphate synthase: 103439319.
3. Precursor Z => Molybdopterin. Precursor Z + 2 Thiocarboxy-[sulfur-carrier protein] <=> Molybdopterin + 2 Sulfur-carrier protein (R09395, EC 2.8.1.12). Catalysed by molybdopterin synthase catalytic subunit: 139194468.
4. Molybdopterin => Adenylated molybdopterin. ATP + Molybdopterin <=> Diphosphate + Adenylated molybdopterin (R09726, EC 2.7.7.75). Catalysed by gephyrin: 103413115.
5. Adenylated molybdopterin => Molybdoenzyme molybdenum cofactor. Adenylated molybdopterin + Molybdate <=> Molybdoenzyme molybdenum cofactor + AMP + H2O (R09735, EC 2.10.1.1). Catalysed by gephyrin: 103413115.

Reaction sequence 2 (genes listed for only part of it)
1. GTP => Formamidopyrimidine nucleoside triphosphate. GTP + H2O <=> Formamidopyrimidine nucleoside triphosphate (R00428, EC 3.5.4.16). Catalysed by GTP cyclohydrolase IA: 103435873, 103422191.
2. Formamidopyrimidine nucleoside triphosphate => 2,5-Diaminopyrimidine nucleoside triphosphate. Formamidopyrimidine nucleoside triphosphate + H2O <=> 2,5-Diaminopyrimidine nucleoside triphosphate + Formate (R05046, EC 3.5.4.16). Catalysed by GTP cyclohydrolase IA: 103435873, 103422191.
3. 2,5-Diaminopyrimidine nucleoside triphosphate <=> 2,5-Diamino-6-(5'-triphosphoryl-3',4'-trihydroxy-2'-oxopentyl)-amino-4-oxopyrimidine (R05048, EC 3.5.4.16). Catalysed by GTP cyclohydrolase IA: 103435873, 103422191.
4. 2,5-Diamino-6-(5'-triphosphoryl-3',4'-trihydroxy-2'-oxopentyl)-amino-4-oxopyrimidine => 7,8-Dihydroneopterin 3'-triphosphate. 7,8-Dihydroneopterin 3'-triphosphate + H2O <=> 2,5-Diamino-6-(5'-triphosphoryl-3',4'-trihydroxy-2'-oxopentyl)-amino-4-oxopyrimidine (R04639, EC 3.5.4.16). Catalysed by GTP cyclohydrolase IA: 103435873, 103422191.
5. 7,8-Dihydroneopterin 3'-triphosphate => Dihydroneopterin phosphate. Reaction R04638. No gene is listed for this step.
6. Dihydroneopterin phosphate => 7,8-Dihydroneopterin. Reaction R04621. No gene is listed for this step.
7. 7,8-Dihydroneopterin => 6-(Hydroxymethyl)-7,8-dihydropterin. 7,8-Dihydroneopterin <=> Glycolaldehyde + 6-(Hydroxymethyl)-7,8-dihydropterin (R03504, EC 4.1.2.25). Catalysed by 7,8-dihydroneopterin aldolase/epimerase/oxygenase: 103449579, 103454181.
8. 6-(Hydroxymethyl)-7,8-dihydropterin => 6-Hydroxymethyl-7,8-dihydropterin diphosphate. ATP + 6-(Hydroxymethyl)-7,8-dihydropterin <=> AMP + 6-Hydroxymethyl-7,8-dihydropterin diphosphate (R03503, EC 2.7.6.3). Catalysed by 2-amino-4-hydroxy-6-hydroxymethyldihydropteridine diphosphokinase / dihydropteroate synthase: 103446277.
9. From the product of step 7: 6-(Hydroxymethyl)-7,8-dihydropterin => Dihydropteroate. 6-(Hydroxymethyl)-7,8-dihydropterin + 4-Aminobenzoate <=> Dihydropteroate + H2O (R03066, EC 2.5.1.15). Catalysed by 2-amino-4-hydroxy-6-hydroxymethyldihydropteridine diphosphokinase / dihydropteroate synthase: 103446277.
10. From the product of step 8: 6-Hydroxymethyl-7,8-dihydropterin diphosphate => Dihydropteroate. 6-Hydroxymethyl-7,8-dihydropterin diphosphate + 4-Aminobenzoate <=> Diphosphate + Dihydropteroate (R03067, EC 2.5.1.15). Catalysed by 2-amino-4-hydroxy-6-hydroxymethyldihydropteridine diphosphokinase / dihydropteroate synthase: 103446277.
11. Dihydropteroate => Dihydrofolate. ATP + Dihydropteroate + L-Glutamate <=> ADP + Orthophosphate + Dihydrofolate (R02237, EC 6.3.2.12, 6.3.2.17). Catalysed by folylpolyglutamate synthase: 103435496, 103454548, 103444473; dihydrofolate synthase: 103439847.
12. Dihydrofolate <=> Tetrahydrofolate. Tetrahydrofolate + NAD+ <=> Dihydrofolate + NADH + H+ (R00936, EC 1.5.1.3). Catalysed by dihydrofolate reductase / thymidylate synthase: 103440375, 103448418. Alternatively: Tetrahydrofolate + NADP+ <=> Dihydrofolate + NADPH + H+ (R00939, EC 1.5.1.3). Catalysed by dihydrofolate reductase / thymidylate synthase: 103440375, 103448418.

Further reactions
  GTP => 2,5-Diamino-6-(5-phospho-D-ribosylamino)pyrimidin-4(3H)-one. GTP + 4 H2O <=> Formate + 2,5-Diamino-6-(5-phospho-D-ribosylamino)pyrimidin-4(3H)-one + 2 Orthophosphate (R00425, EC 3.5.4.25). Catalysed by 3,4-dihydroxy 2-butanone 4-phosphate synthase / GTP cyclohydrolase II: 103437501, 103427171.
  7,8-Dihydroneopterin => 7,8-Dihydroxanthopterin. 7,8-Dihydroneopterin + Oxygen <=> 7,8-Dihydroxanthopterin + Formate + Glycolaldehyde (R11037, EC 1.13.11.81). Catalysed by 7,8-dihydroneopterin aldolase/epimerase/oxygenase: 103449579, 103454181.
  7,8-Dihydroneopterin <=> 7,8-Dihydromonapterin (R11073, EC 5.1.99.8). Catalysed by 7,8-dihydroneopterin aldolase/epimerase/oxygenase: 103449579, 103454181.
  Dihydrofolate <=> Folate. Dihydrofolate + NAD+ <=> Folate + NADH + H+ (R02235, EC 1.5.1.3). Catalysed by dihydrofolate reductase / thymidylate synthase: 103440375, 103448418.
  Folate => Tetrahydrofolate. Tetrahydrofolate + 2 NAD+ <=> Folate + 2 NADH + 2 H+ (R00937, EC 1.5.1.3). Catalysed by dihydrofolate reductase / thymidylate synthase: 103440375, 103448418.
  Tetrahydrofolate <=> THF-L-glutamate. ATP + Tetrahydrofolate + L-Glutamate <=> ADP + Orthophosphate + THF-L-glutamate (R00942, EC 6.3.2.17). Catalysed by folylpolyglutamate synthase: 103435496, 103454548, 103444473.
  Folate => Tetrahydrofolate. Tetrahydrofolate + 2 NADP+ <=> Folate + 2 NADPH + 2 H+ (R00940, EC 1.5.1.3). Catalysed by dihydrofolate reductase / thymidylate synthase: 103440375, 103448418.
  Dihydrofolate <=> Folate. Dihydrofolate + NADP+ <=> Folate + NADPH + H+ (R02236, EC 1.5.1.3). Catalysed by dihydrofolate reductase / thymidylate synthase: 103440375, 103448418.
  6-Pyruvoyltetrahydropterin => 6-Lactoyl-5,6,7,8-tetrahydropterin. 6-Lactoyl-5,6,7,8-tetrahydropterin + NADP+ <=> 6-Pyruvoyltetrahydropterin + NADPH + H+ (R04285, EC 1.1.1.184). Catalysed by carbonyl reductase 1: 103420529, 103438784, 103454871, 103418483.
  4a-Hydroxytetrahydrobiopterin => Dihydrobiopterin. 4a-Hydroxytetrahydrobiopterin <=> Dihydrobiopterin + H2O (R04734, EC 4.2.1.96). Catalysed by 4a-hydroxytetrahydrobiopterin dehydratase: 103446216, 103434963, 103439565.
  Sepiapterin => 7,8-Dihydrobiopterin. 7,8-Dihydrobiopterin + NADP+ <=> Sepiapterin + NADPH + H+ (R02975, EC 1.1.1.184). Catalysed by carbonyl reductase 1: 103420529, 103438784, 103454871, 103418483.
  Molybdoenzyme molybdenum cofactor => Thio-molybdenum cofactor. Molybdoenzyme molybdenum cofactor + L-Cysteine + Reduced acceptor + H+ <=> Thio-molybdenum cofactor + L-Alanine + H2O + Acceptor (R11583, EC 2.8.1.9). Catalysed by molybdenum cofactor sulfurtransferase: 103435418.
  Chorismate => 4-Amino-4-deoxychorismate. Chorismate + L-Glutamine <=> 4-Amino-4-deoxychorismate + L-Glutamate (R01716, EC 2.6.1.85). Catalysed by para-aminobenzoate synthetase: 103432054, 103428694.
  4-Amino-4-deoxychorismate => 4-Aminobenzoate. 4-Amino-4-deoxychorismate <=> 4-Aminobenzoate + Pyruvate (R05553, EC 4.1.3.38). Catalysed by 4-amino-4-deoxychorismate lyase: 114821670.
  THF-polyglutamate <=> THF-polyglutamate. ATP + THF-polyglutamate(n) + L-Glutamate <=> ADP + Orthophosphate + THF-polyglutamate(n+1) (R04241, EC 6.3.2.17). Catalysed by folylpolyglutamate synthase: 103435496, 103454548, 103444473.
  THF-polyglutamate => Tetrahydrofolate. THF-polyglutamate + (n-1) H2O <=> Tetrahydrofolate + (n-1) L-Glutamate (R04242, EC 3.4.19.9). Catalysed by gamma-glutamyl hydrolase: 103448789, 103408080, 103418191.

Compounds on the reference map, across all species
GTP; Tetrahydrofolate; 5-Phospho-alpha-D-ribose 1-diphosphate; 4-Hydroxybenzoate; Chorismate; Glycolaldehyde; Dihydrobiopterin; Tetrahydrobiopterin; Dihydrofolate; Folate; 4-Aminobenzoate; Sepiapterin; Dihydropteroate; 5,6,7,8-Tetrahydromethanopterin; 6-(Hydroxymethyl)-7,8-dihydropterin; 2,5-Diamino-6-(5-phospho-D-ribosylamino)pyrimidin-4(3H)-one; Pyrimidodiazepine; 7,8-Dihydrobiopterin; THF-polyglutamate; 6-Pyruvoyltetrahydropterin; 6-Lactoyl-5,6,7,8-tetrahydropterin; 6-Hydroxymethyl-7,8-dihydropterin diphosphate; 7,8-Dihydroneopterin; 7,8-Dihydroneopterin 3'-triphosphate; Formamidopyrimidine nucleoside triphosphate; 2,5-Diaminopyrimidine nucleoside triphosphate; Molybdopterin; Dihydroneopterin phosphate; Neopterin; 7,8-Dihydromethanopterin; 2,5-Diamino-6-(5'-triphosphoryl-3',4'-trihydroxy-2'-oxopentyl)-amino-4-oxopyrimidine; Biopterin; THF-L-glutamate; 4-Amino-4-deoxychorismate; 4a-Hydroxytetrahydrobiopterin; 7-Cyano-7-carbaguanine; 7-Aminomethyl-7-carbaguanine; Molybdoenzyme molybdenum cofactor; Precursor Z; Tetrahydrosarcinapterin; Adenylated molybdopterin; Guanylyl molybdenum cofactor; 6-Carboxy-5,6,7,8-tetrahydropterin; 7-Carboxy-7-carbaguanine; L-threo-Tetrahydrobiopterin; 4-(beta-D-Ribofuranosyl)aniline 5'-phosphate; N-[(7,8-Dihydropterin-6-yl)methyl]-4-(beta-D-ribofuranosyl)aniline 5'-phosphate; 7,8-Dihydroneopterin 2'-phosphate; 7,8-Dihydroneopterin 2',3'-cyclic phosphate; 5,6,7,8-Tetrahydromonapterin; 7,8-Dihydromonapterin; 7,8-Dihydroxanthopterin; 7,8-Dihydromonapterin 3'-triphosphate; 4-(beta-D-Ribofuranosyl)phenol 5'-phosphate; (8S)-3',8-Cyclo-7,8-dihydroguanosine 5'-triphosphate; Cytidylyl molybdenum cofactor; Thio-molybdenum cofactor; 6-(1'-Hydroxy-2'-oxopropyl)-tetrahydropterin

The pathway described above: Folate biosynthesis - Malus domestica (apple)
KEGG pathway mdm00790
Class: Metabolism > Metabolism of cofactors and vitamins

Modules complete in this genome
  Molybdenum cofactor biosynthesis, GTP => molybdenum cofactor (M00880)

Related pathways
  Purine metabolism; Phenylalanine, tyrosine and tryptophan biosynthesis; One carbon pool by folate
